A KEGG organism pathway
Organism: Novilysobacter ciconiae (Prokaryotes > Bacteria > other Gammaproteobacteria > Novilysobacter)
Projected from a reference pathway through KEGG orthologs, so not all of it need apply to this organism.

Reaction sequence 1
1) L-Glutamate => N-Acetyl-L-glutamate. Acetyl-CoA + L-Glutamate <=> CoA + N-Acetyl-L-glutamate (R00259, EC 2.3.1.1). Catalysed by bifunctional N-acetylglutamate synthase/kinase: INQ41_05295.
2) N-Acetyl-L-glutamate => N-Acetyl-L-glutamate 5-phosphate. ATP + N-Acetyl-L-glutamate <=> ADP + N-Acetyl-L-glutamate 5-phosphate (R02649, EC 2.7.2.8). Catalysed by bifunctional N-acetylglutamate synthase/kinase: INQ41_05295.
3) N-Acetyl-L-glutamate 5-phosphate => N-Acetyl-L-glutamate 5-semialdehyde. N-Acetyl-L-glutamate 5-semialdehyde + Orthophosphate + NADP+ <=> N-Acetyl-L-glutamate 5-phosphate + NADPH + H+ (R03443, EC 1.2.1.38). Catalysed by N-acetyl-gamma-glutamyl-phosphate reductase: INQ41_05300.
4) N-Acetyl-L-glutamate 5-semialdehyde => N-Acetylornithine. N-Acetylornithine + 2-Oxoglutarate <=> N-Acetyl-L-glutamate 5-semialdehyde + L-Glutamate (R02283, EC 2.6.1.11). Catalysed by acetylornithine/N-succinyldiaminopimelate aminotransferase: INQ41_02965.
5) N-Acetylornithine + Carbamoyl phosphate => N-Acetyl-L-citrulline. Carbamoyl phosphate + N-Acetylornithine <=> Orthophosphate + N-Acetyl-L-citrulline (R07245, EC 2.1.3.9). Catalysed by N-acetylornithine carbamoyltransferase: INQ41_05280.
6) N-Acetyl-L-citrulline => L-Citrulline. N-Acetyl-L-citrulline + H2O <=> Acetate + L-Citrulline (R09107, EC 3.5.1.16). Catalysed by acetylornithine deacetylase: INQ41_05290.
7) L-Citrulline + L-Aspartate => N-(L-Arginino)succinate. ATP + L-Citrulline + L-Aspartate <=> AMP + Diphosphate + N-(L-Arginino)succinate (R01954, EC 6.3.4.5). Catalysed by argininosuccinate synthase: INQ41_05285.
8) N-(L-Arginino)succinate => L-Arginine + Fumarate. N-(L-Arginino)succinate <=> Fumarate + L-Arginine (R01086, EC 4.3.2.1). Catalysed by argininosuccinate lyase: argH (INQ41_05305).

Reaction sequence 2 (genes listed for only part of it)
1) Ammonia => L-Glutamine. ATP + L-Glutamate + Ammonia <=> ADP + Orthophosphate + L-Glutamine (R00253, EC 6.3.1.2). Catalysed by glutamine synthetase: glnA (INQ41_00400).
2) L-Glutamine => Carbamoyl phosphate. 2 ATP + L-Glutamine + HCO3- + H2O <=> 2 ADP + Orthophosphate + L-Glutamate + Carbamoyl phosphate (R00575, EC 6.3.5.5). Catalysed by carbamoyl-phosphate synthase large subunit: carB (INQ41_07635); carbamoyl-phosphate synthase small subunit: carA (INQ41_07640).
3) Carbamoyl phosphate => L-Citrulline. Reaction R01398. No gene is listed for this step.
4) L-Citrulline => N-(L-Arginino)succinate. Reaction R01954 (INQ41_05285), as in step 7 of reaction sequence 1.
5) N-(L-Arginino)succinate => L-Arginine. Reaction R01086 (argH), as in step 8 of reaction sequence 1.
6) L-Arginine => CO2 + Ammonia. Reaction R13308. No gene is listed for this step.

Further reactions
* N-Acetylornithine => L-Ornithine. N-Acetylornithine + H2O <=> Acetate + L-Ornithine (R00669, EC 3.5.1.16). Catalysed by acetylornithine deacetylase: INQ41_05290.
* L-Arginine => L-Ornithine + Urea. L-Arginine + H2O <=> L-Ornithine + Urea (R00551, EC 3.5.3.1). Catalysed by arginase: rocF (INQ41_01590).
* L-Glutamate <=> Ammonia. L-Glutamate + NAD+ + H2O <=> 2-Oxoglutarate + Ammonia + NADH + H+ (R00243, EC 1.4.1.2). Catalysed by glutamate dehydrogenase: INQ41_07890.
* L-Glutamate <=> Ammonia. L-Glutamate + NADP+ + H2O <=> 2-Oxoglutarate + Ammonia + NADPH + H+ (R00248, EC 1.4.1.4). Catalysed by glutamate dehydrogenase (NADP+): gdhA (INQ41_07730).
* L-Glutamine => Ammonia. L-Glutamine + H2O <=> L-Glutamate + Ammonia (R00256, EC 6.3.5.5). Catalysed by carbamoyl-phosphate synthase large subunit: carB; carbamoyl-phosphate synthase small subunit: carA.
* 2-Oxoglutarate => L-Glutamate. L-Alanine + 2-Oxoglutarate <=> Pyruvate + L-Glutamate (R00258, EC 2.6.1.2). Catalysed by alanine-synthesizing transaminase: INQ41_11610.
* 2-Oxoglutarate => L-Glutamate. L-Aspartate + 2-Oxoglutarate <=> Oxaloacetate + L-Glutamate (R00355, EC 2.6.1.1). Catalysed by aspartate aminotransferase: INQ41_02640.

Compounds on the reference map, across all species
CO2; Ammonia; L-Glutamate; 2-Oxoglutarate; L-Aspartate; L-Arginine; L-Glutamine; L-Ornithine; Urea; Fumarate; Carbamoyl phosphate; L-Citrulline; N-Acetylornithine; N-Acetyl-L-glutamate; Urea-1-carboxylate; N-Acetyl-L-glutamate 5-semialdehyde; N-(L-Arginino)succinate; N-Acetyl-L-glutamate 5-phosphate; N-Acetyl-L-citrulline; LysW-L-glutamate; LysW-L-glutamyl 5-phosphate; LysW-L-glutamate 5-semialdehyde; LysW-L-ornithine

Name of this pathway: Arginine biosynthesis - Novilysobacter ciconiae
KEGG pathway lcic00220
Class: Metabolism > Amino acid metabolism

Modules complete in this genome
* Ornithine biosynthesis, glutamate => ornithine (M00028)
* Arginine biosynthesis, glutamate => acetylcitrulline => arginine (M00845)

Related pathways
* Citrate cycle (TCA cycle); Pyrimidine metabolism; Alanine, aspartate and glutamate metabolism; Arginine and proline metabolism; D-Amino acid metabolism; Nitrogen metabolism
